Biotin biosynthesis in Granulicella aggregans

Class: Cofactor biosynthesis. Proteins placed by automatic annotation (unreviewed entries).

Member: 8-amino-7-oxononanoate synthase (EC 2.3.1.47). Genes: HDF16_003343 (A0A7W7ZEV7)
  6-carboxyhexanoyl-[ACP] + L-alanine + H(+) = (8S)-8-amino-7-oxononanoate + holo-[ACP] + CO2 [RHEA:42288]
